Arginine and proline metabolism - Akanthomyces muscarius
KEGG pathway amus00330
Organism: Akanthomyces muscarius (Eukaryotes > Fungi > Ascomycetes > Sordariomycetes)
Derived from the reference map by orthology, which does not show that the pathway is active here.
Class: Metabolism > Amino acid metabolism

Proline biosynthesis, glutamate => proline (module M00015, complete in this genome)
1. L-Glutamate => L-Glutamyl 5-phosphate. ATP + L-Glutamate <=> ADP + L-Glutamyl 5-phosphate (R00239, EC 2.7.2.11). Catalysed by glutamate 5-kinase: LMH87_008803.
2. L-Glutamyl 5-phosphate => L-Glutamate 5-semialdehyde. L-Glutamate 5-semialdehyde + Orthophosphate + NADP+ <=> L-Glutamyl 5-phosphate + NADPH + H+ (R03313, EC 1.2.1.41). Catalysed by glutamate-5-semialdehyde dehydrogenase: LMH87_004859.
3. L-Glutamate 5-semialdehyde <=> (S)-1-Pyrroline-5-carboxylate. L-Glutamate 5-semialdehyde <=> (S)-1-Pyrroline-5-carboxylate + H2O (R03314). Non-enzymatic.
4. (S)-1-Pyrroline-5-carboxylate <=> L-Proline. L-Proline + NADP+ <=> (S)-1-Pyrroline-5-carboxylate + NADPH + H+ (R01251, EC 1.5.1.2). Catalysed by pyrroline-5-carboxylate reductase: LMH87_004199.

Polyamine biosynthesis, arginine => ornithine => putrescine (module M00134, complete in this genome)
1. L-Arginine => L-Ornithine. L-Arginine + H2O <=> L-Ornithine + Urea (R00551, EC 3.5.3.1). Catalysed by arginase: LMH87_000725, LMH87_011951.
2. L-Ornithine => Putrescine. L-Ornithine <=> Putrescine + CO2 (R00670, EC 4.1.1.17). Catalysed by ornithine decarboxylase: LMH87_003039.

Proline metabolism (module M00972, partly present)
1. L-Ornithine <=> L-Glutamate 5-semialdehyde. L-Ornithine + 2-Oxoglutarate <=> L-Glutamate 5-semialdehyde + L-Glutamate (R00667, EC 2.6.1.13). Catalysed by ornithine--oxo-acid transaminase: LMH87_012214.
2. L-Glutamate 5-semialdehyde <=> (S)-1-Pyrroline-5-carboxylate. L-Glutamate 5-semialdehyde <=> (S)-1-Pyrroline-5-carboxylate + H2O (R03314). Non-enzymatic.
3. (S)-1-Pyrroline-5-carboxylate <=> L-Proline. L-Proline + NAD+ <=> (S)-1-Pyrroline-5-carboxylate + NADH + H+ (R01248, EC 1.5.1.2). Catalysed by pyrroline-5-carboxylate reductase: LMH87_004199. Alternatively: Reaction R01251 (LMH87_004199), as in step 4 of module M00015.
4. L-Proline => (S)-1-Pyrroline-5-carboxylate. Reaction R01253. No gene is listed for this step.

Polyamine biosynthesis, arginine => agmatine => putrescine => spermidine (module M00133, partly present)
1. L-Arginine => Agmatine. Reaction R00566. No gene is listed for this step.
2. Agmatine => Putrescine. Reaction R01157. No gene is listed for this step.
3. New starting compound: S-Adenosyl-L-methionine => S-Adenosylmethioninamine. S-Adenosyl-L-methionine + H+ <=> S-Adenosylmethioninamine + CO2 (R00178, EC 4.1.1.50). Catalysed by S-adenosylmethionine decarboxylase: LMH87_007505.
4. S-Adenosylmethioninamine + Putrescine => Spermidine. S-Adenosylmethioninamine + Putrescine <=> 5'-Methylthioadenosine + Spermidine (R01920, EC 2.5.1.16). Catalysed by spermidine synthase: LMH87_000830.

GABA biosynthesis, eukaryotes, putrescine => GABA (module M00135, partly present)
1. Putrescine => N-Acetylputrescine. Reaction R01156. No gene is listed for this step.
2. N-Acetylputrescine => N4-Acetylaminobutanal. N-Acetylputrescine + H2O + Oxygen <=> N4-Acetylaminobutanal + Ammonia + Hydrogen peroxide (R04025, EC 1.4.3.4). Catalysed by monoamine oxidase: LMH87_006457, LMH87_010726.
3. N4-Acetylaminobutanal => 4-Acetamidobutanoate. N4-Acetylaminobutanal + NAD+ + H2O <=> 4-Acetamidobutanoate + NADH + H+ (R05050, EC 1.2.1.3). Catalysed by aldehyde dehydrogenase (NAD+): LMH87_003076, LMH87_005898, LMH87_007207, LMH87_011087.
4. 4-Acetamidobutanoate => 4-Aminobutanoate. Reaction R01987. No gene is listed for this step.

Further reactions
- L-Arginine <=> Guanidinoacetate. L-Arginine + Glycine <=> L-Ornithine + Guanidinoacetate (R00565, EC 2.1.4.1). Catalysed by glycine amidinotransferase: LMH87_001736, LMH87_005212, LMH87_007426, LMH87_009183.
- L-Glutamate 5-semialdehyde => L-Glutamate. L-Glutamate 5-semialdehyde + NADP+ + H2O <=> L-Glutamate + NADPH + H+ (R13148, EC 1.2.1.88). Catalysed by 1-pyrroline-5-carboxylate dehydrogenase: LMH87_011460.
- 4-Guanidinobutanamide => 4-Guanidinobutanoate. 4-Guanidinobutanamide + H2O <=> 4-Guanidinobutanoate + Ammonia (R03180, EC 3.5.1.4). Catalysed by amidase: LMH87_000743, LMH87_001231, LMH87_001607, LMH87_001643, LMH87_003384, LMH87_003747, LMH87_003753, LMH87_004863, LMH87_004869, LMH87_005161, LMH87_005619, LMH87_006038, LMH87_008119, LMH87_008755, LMH87_008795, LMH87_009320, LMH87_009925, LMH87_011899.
- 4-Aminobutanoate => 4-Guanidinobutanoate. L-Arginine + 4-Aminobutanoate <=> L-Ornithine + 4-Guanidinobutanoate (R01989, EC 2.1.4.1). Catalysed by glycine amidinotransferase: LMH87_001736, LMH87_005212, LMH87_007426, LMH87_009183.
- 4-Aminobutyraldehyde => 4-Aminobutanoate. 4-Aminobutyraldehyde + NADP+ + H2O <=> 4-Aminobutanoate + NADPH + H+ (R01986, EC 1.2.1.3). Catalysed by aldehyde dehydrogenase (NAD+): LMH87_003076, LMH87_005898, LMH87_007207, LMH87_011087.
- 4-Aminobutyraldehyde => 4-Aminobutanoate. 4-Aminobutyraldehyde + NAD+ + H2O <=> 4-Aminobutanoate + NADH + H+ (R02549, EC 1.2.1.3). Catalysed by aldehyde dehydrogenase (NAD+): LMH87_003076, LMH87_005898, LMH87_007207, LMH87_011087.
- Spermidine => 4-Aminobutyraldehyde. Spermidine + Oxygen + H2O <=> 1,3-Diaminopropane + 4-Aminobutyraldehyde + Hydrogen peroxide (R01914, EC 1.5.3.14). Catalysed by polyamine oxidase: LMH87_009271.
- Spermine => Spermidine. Spermine + Oxygen + H2O <=> Spermidine + 3-Aminopropanal + Hydrogen peroxide (R09076, EC 1.5.3.16). Catalysed by polyamine oxidase: LMH87_009271.
- L-Glutamate 5-semialdehyde => L-Glutamate. L-Glutamate 5-semialdehyde + NAD+ + H2O <=> L-Glutamate + NADH + H+ (R00245, EC 1.2.1.88). Catalysed by 1-pyrroline-5-carboxylate dehydrogenase: LMH87_011460.
- (S)-1-Pyrroline-5-carboxylate => L-Glutamate. (S)-1-Pyrroline-5-carboxylate + NAD+ + 2 H2O <=> L-Glutamate + NADH + H+ (R00707, EC 1.2.1.88). Catalysed by 1-pyrroline-5-carboxylate dehydrogenase: LMH87_011460.
- L-1-Pyrroline-3-hydroxy-5-carboxylate => Hydroxyproline. Hydroxyproline + NAD+ <=> L-1-Pyrroline-3-hydroxy-5-carboxylate + NADH + H+ (R03291, EC 1.5.1.2). Catalysed by pyrroline-5-carboxylate reductase: LMH87_004199.
- L-1-Pyrroline-3-hydroxy-5-carboxylate => Hydroxyproline. Hydroxyproline + NADP+ <=> L-1-Pyrroline-3-hydroxy-5-carboxylate + NADPH + H+ (R03293, EC 1.5.1.2). Catalysed by pyrroline-5-carboxylate reductase: LMH87_004199.
- L-4-Hydroxyglutamate semialdehyde => L-erythro-4-Hydroxyglutamate. L-erythro-4-Hydroxyglutamate + NADH + H+ <=> L-4-Hydroxyglutamate semialdehyde + NAD+ + H2O (R05051, EC 1.2.1.88). Catalysed by 1-pyrroline-5-carboxylate dehydrogenase: LMH87_011460.
- L-erythro-4-Hydroxyglutamate => (4R)-4-Hydroxy-2-oxoglutarate. L-erythro-4-Hydroxyglutamate + 2-Oxoglutarate <=> (4R)-4-Hydroxy-2-oxoglutarate + L-Glutamate (R05052, EC 2.6.1.1). Catalysed by aspartate aminotransferase, cytoplasmic: LMH87_006156; aspartate aminotransferase, mitochondrial: LMH87_009827.
- (4R)-4-Hydroxy-2-oxoglutarate => Glyoxylate + Pyruvate. (4R)-4-Hydroxy-2-oxoglutarate <=> Pyruvate + Glyoxylate (R00471, EC 4.1.3.16). Catalysed by 4-hydroxy-2-oxoglutarate aldolase: LMH87_003092, LMH87_011155.
- L-1-Pyrroline-3-hydroxy-5-carboxylate => L-erythro-4-Hydroxyglutamate. L-1-Pyrroline-3-hydroxy-5-carboxylate + NAD+ + 2 H2O <=> L-erythro-4-Hydroxyglutamate + NADH + H+ (R04444, EC 1.2.1.88). Catalysed by 1-pyrroline-5-carboxylate dehydrogenase: LMH87_011460.
- L-1-Pyrroline-3-hydroxy-5-carboxylate => L-erythro-4-Hydroxyglutamate. L-1-Pyrroline-3-hydroxy-5-carboxylate + NADP+ + 2 H2O <=> L-erythro-4-Hydroxyglutamate + NADPH + H+ (R04445, EC 1.2.1.88). Catalysed by 1-pyrroline-5-carboxylate dehydrogenase: LMH87_011460.
- D-Proline => 1-Pyrroline-2-carboxylate. D-Proline + Oxygen <=> 1-Pyrroline-2-carboxylate + Hydrogen peroxide (R02894, EC 1.4.3.3). Catalysed by D-amino-acid oxidase: LMH87_011170, LMH87_012270.

Other genes on the map
- LMH87_005384: hypothetical protein [K25365; EC 3.5.3.7, 3.5.3.10]
- LMH87_011701: hypothetical protein [K25365; EC 3.5.3.7, 3.5.3.10]

Modules complete in this genome
- Polyamine biosynthesis, arginine => ornithine => putrescine (M00134)
- Proline biosynthesis, glutamate => proline (M00015)
